Organism: Oropetium thomaeum
Source: MapMan bin assignment (PLAZA 5.0)

Genes assigned to this bin (1):
- Ot_Chr1_gn31350

MapMan bin: Carbohydrate metabolism > plastidial glycolysis > glyceraldehyde 3-phosphate dehydrogenase
Identifier: 3.12.4
Parent bin: Carbohydrate metabolism > plastidial glycolysis
